NAD(+) biosynthesis in Ehrlichia minasensis

Class: Cofactor biosynthesis. Proteins placed by automatic annotation (unreviewed entries).

Sub-pathway: deamido-NAD(+) from nicotinate D-ribonucleotide
Step 1 of 1: nicotinate-nucleotide adenylyltransferase (EC 2.7.7.18). Genes: DRF75_04940 (A0A4Q6I341)
  nicotinate beta-D-ribonucleotide + ATP + H(+) = deamido-NAD(+) + diphosphate [RHEA:22860]

Sub-pathway: NAD(+) from deamido-NAD(+) (L-Gln route)
Step 1 of 1: NAD(+) synthase (glutamine-hydrolyzing) (EC 6.3.5.1). Genes: nadE (DRF75_01370, A0A4Q6IAA4)
  deamido-NAD(+) + L-glutamine + ATP + H2O = L-glutamate + AMP + diphosphate + NAD(+) + H(+) [RHEA:24384]

Sub-pathway: quinolinate from iminoaspartate
Step 1 of 1: quinolinate synthase (EC 2.5.1.72). Genes: nadA (DRF75_01820, A0A4Q6I4P2)
  iminosuccinate + dihydroxyacetone phosphate = quinolinate + phosphate + 2 H2O + H(+) [RHEA:25888]

Not placed at a step:
Other members. Genes: nadC (DRF75_01865, A0A4Q6I882)
